Nitrogen metabolism in Gelatoporia subvermispora B

Class: Energy metabolism. Proteins placed by automatic annotation (unreviewed entries).

Member: glutamate synthase (NADH) (EC 1.4.1.14). Genes: CERSUDRAFT_113503 (M2RIP0)
  2 L-glutamate + NAD(+) = L-glutamine + 2-oxoglutarate + NADH + H(+) [RHEA:13753]
